Lipid metabolism > lipid trafficking > endoplasmic reticulum-plastid lipid transfer > TGD lipid importer complex > substrate binding component TGD2
Hordeum vulgare, MapMan bin assignment (PLAZA 5.0)

Identifier: 5.8.2.2.2
Parent bin: Lipid metabolism > lipid trafficking > endoplasmic reticulum-plastid lipid transfer > TGD lipid importer complex

Genes assigned to this bin (2):
- Horvu_MOREX_5H01G055900
- Horvu_MOREX_7H01G362500
